Photosynthesis > photophosphorylation > photosystem II > LHC-related protein groups > three-helix LHC-related protein group
Arabidopsis thaliana, MapMan bin assignment (Mercator4 X4, Ensembl Plants 39)

Identifier: 1.1.1.6.3
Parent bin: Photosynthesis > photophosphorylation > photosystem II > LHC-related protein groups
Child terms with annotated genes: Photosynthesis > photophosphorylation > photosystem II > LHC-related protein groups > three-helix LHC-related protein group > ELIP protein (2)

Photosynthesis > photophosphorylation > photosystem II > LHC-related protein groups > three-helix LHC-related protein group > ELIP protein (2):
ELIP1 ELIP2
